MapMan bin: Cell cycle organisation > mitosis and meiosis > sister chromatid separation > cohesin establishment > N-acetyltransferase cohesin cofactor (CTF7)
Species: Elaeis guineensis
Database: MapMan bin assignment (PLAZA 5.0)
Identifier: 13.3.4.3.3
Parent bin: Cell cycle organisation > mitosis and meiosis > sister chromatid separation > cohesin establishment

Genes assigned to this bin (2):
- p5.00_sc00054_p0151
- p5.00_sc00182_p0025
